A KEGG organism pathway
Organism: Asaia bogorensis (Prokaryotes > Bacteria > Alphaproteobacteria > Asaia)
The steps and any description are KEGG's general ones. This genome's genes are matched to them by orthology.

Reactions:
Penicillin => 6-Aminopenicillanate. Penicillin + H2O <=> Carboxylate + 6-Aminopenicillanate (R02170, EC 3.5.1.11). Catalysed by penicillin G amidase: Asbog_02346.
Penicillin => Penicilloic acid. Penicillin + H2O <=> Penicilloic acid (R06363, EC 3.5.2.6). Catalysed by beta-lactamase class A: Asbog_01694.

This pathway is Penicillin and cephalosporin biosynthesis - Asaia bogorensis.
KEGG pathway abg00311
Class: Metabolism > Biosynthesis of other secondary metabolites

Penicillins (Penams) and cephalosporins (cephems) are beta-lactam antibiotics containing 6-aminopenicillanate (6-APA) and 7-aminocephalosporanate (7-ACA) nuclei, respectively. 6-APA and 7-ACA are key intermediates for a variety of semisynthetic penicillin and cephalosporin derivatives. Penicillins are produced only by fungi, while cephalosporins (including cephamycins) are produced by fungi and bacteria. Both antibiotics are synthesized from L-2-aminoadipate, L-cysteine and L-valine through a common pathway. It starts with the condensation of these three amino acids by the non-ribosomal peptide synthetase to form the tripeptide delta-(L-2-aminoadipyl)-L-cysteinyl-D-valine (ACV). The linear ACV tripeptide is then converted to bicyclic isopenicillin N by isopenicillin N synthase, in which the beta-lactam ring is formed. Isopenicillin N is the branch point of penicillin and cephalosporin pathways.
